# Aminoacyl-tRNA biosynthesis - Naegleria gruberi
KEGG pathway ngr00970
Organism: Naegleria gruberi (Eukaryotes > Protists > Heterolobosea > Tetramitia)
Derived from the reference map by orthology, which does not show that the pathway is active here.
Class: Genetic Information Processing > Translation

## Reactions
L-Tyrosine => L-Tyrosyl-tRNA(Tyr). ATP + L-Tyrosine + tRNA(Tyr) <=> AMP + Diphosphate + L-Tyrosyl-tRNA(Tyr) (R02918, EC 6.1.1.1). Catalysed by tyrosyl-tRNA synthetase: NAEGRDRAFT_38344.
L-Alanine => L-Alanyl-tRNA. ATP + L-Alanine + tRNA(Ala) <=> AMP + Diphosphate + L-Alanyl-tRNA (R03038, EC 6.1.1.7). Catalysed by alanyl-tRNA synthetase: NAEGRDRAFT_58374.
L-Arginine => L-Arginyl-tRNA(Arg). ATP + L-Arginine + tRNA(Arg) <=> AMP + Diphosphate + L-Arginyl-tRNA(Arg) (R03646, EC 6.1.1.19). Catalysed by arginyl-tRNA synthetase: NAEGRDRAFT_73626.
L-Asparagine => L-Asparaginyl-tRNA(Asn). ATP + L-Asparagine + tRNA(Asn) <=> AMP + Diphosphate + L-Asparaginyl-tRNA(Asn) (R03648, EC 6.1.1.22). Catalysed by asparaginyl-tRNA synthetase: NAEGRDRAFT_79300.
L-Asparaginyl-tRNA(Asn) => L-Aspartyl-tRNA(Asn). L-Asparaginyl-tRNA(Asn) + L-Glutamate + Orthophosphate + ADP <=> L-Aspartyl-tRNA(Asn) + L-Glutamine + ATP + H2O (R04212, EC 6.3.5.6). Catalysed by aspartyl-tRNA(Asn)/glutamyl-tRNA(Gln) amidotransferase subunit A: NAEGRDRAFT_34997; aspartyl-tRNA(Asn)/glutamyl-tRNA(Gln) amidotransferase subunit B: NAEGRDRAFT_36099.
L-Cysteine => L-Cysteinyl-tRNA(Cys). ATP + L-Cysteine + tRNA(Cys) <=> AMP + Diphosphate + L-Cysteinyl-tRNA(Cys) (R03650, EC 6.1.1.16). Catalysed by cysteinyl-tRNA synthetase: NAEGRDRAFT_73663, NAEGRDRAFT_82919.
L-Glutamine => Glutaminyl-tRNA. ATP + L-Glutamine + tRNA(Gln) <=> AMP + Diphosphate + Glutaminyl-tRNA (R03652, EC 6.1.1.18). Catalysed by glutaminyl-tRNA synthetase: NAEGRDRAFT_83344.
Glutaminyl-tRNA => L-Glutamyl-tRNA(Gln). Glutaminyl-tRNA + L-Glutamate + Orthophosphate + ADP <=> L-Glutamyl-tRNA(Gln) + L-Glutamine + ATP + H2O (R03905, EC 6.3.5.7). Catalysed by aspartyl-tRNA(Asn)/glutamyl-tRNA(Gln) amidotransferase subunit A: NAEGRDRAFT_34997; aspartyl-tRNA(Asn)/glutamyl-tRNA(Gln) amidotransferase subunit B: NAEGRDRAFT_36099.
Glycine => Glycyl-tRNA(Gly). ATP + Glycine + tRNA(Gly) <=> AMP + Diphosphate + Glycyl-tRNA(Gly) (R03654, EC 6.1.1.14). Catalysed by glycyl-tRNA synthetase: NAEGRDRAFT_51934, NAEGRDRAFT_60739.
L-Histidine => L-Histidyl-tRNA(His). ATP + L-Histidine + tRNA(His) <=> AMP + Diphosphate + L-Histidyl-tRNA(His) (R03655, EC 6.1.1.21). Catalysed by histidyl-tRNA synthetase: NAEGRDRAFT_59458.
L-Isoleucine => L-Isoleucyl-tRNA(Ile). ATP + L-Isoleucine + tRNA(Ile) <=> AMP + Diphosphate + L-Isoleucyl-tRNA(Ile) (R03656, EC 6.1.1.5). Catalysed by isoleucyl-tRNA synthetase: NAEGRDRAFT_35860, NAEGRDRAFT_52295, NAEGRDRAFT_66147.
L-Leucine => L-Leucyl-tRNA. ATP + L-Leucine + tRNA(Leu) <=> AMP + Diphosphate + L-Leucyl-tRNA (R03657, EC 6.1.1.4). Catalysed by leucyl-tRNA synthetase: NAEGRDRAFT_77735, NAEGRDRAFT_81443.
L-Lysine => L-Lysyl-tRNA. ATP + L-Lysine + tRNA(Lys) <=> AMP + Diphosphate + L-Lysyl-tRNA (R03658, EC 6.1.1.6). Catalysed by lysyl-tRNA synthetase, class II: NAEGRDRAFT_77219, NAEGRDRAFT_83039.
L-Methionine => L-Methionyl-tRNA. ATP + L-Methionine + tRNA(Met) <=> AMP + Diphosphate + L-Methionyl-tRNA (R03659, EC 6.1.1.10). Catalysed by methionyl-tRNA synthetase: NAEGRDRAFT_36212, NAEGRDRAFT_77798.
L-Methionyl-tRNA + 10-Formyltetrahydrofolate <=> Tetrahydrofolate + N-Formylmethionyl-tRNA (R03940, EC 2.1.2.9). Catalysed by methionyl-tRNA formyltransferase: NAEGRDRAFT_69715.
L-Phenylalanine => L-Phenylalanyl-tRNA(Phe). ATP + L-Phenylalanine + tRNA(Phe) <=> AMP + Diphosphate + L-Phenylalanyl-tRNA(Phe) (R03660, EC 6.1.1.20). Catalysed by phenylalanyl-tRNA synthetase alpha chain: NAEGRDRAFT_29964, NAEGRDRAFT_79555; phenylalanyl-tRNA synthetase beta chain: NAEGRDRAFT_82010.
L-Proline => L-Prolyl-tRNA(Pro). ATP + L-Proline + tRNA(Pro) <=> AMP + Diphosphate + L-Prolyl-tRNA(Pro) (R03661, EC 6.1.1.15). Catalysed by prolyl-tRNA synthetase: NAEGRDRAFT_38214.
L-Serine => L-Seryl-tRNA(Ser). ATP + L-Serine + tRNA(Ser) <=> AMP + Diphosphate + L-Seryl-tRNA(Ser) (R03662, EC 6.1.1.11). Catalysed by seryl-tRNA synthetase: NAEGRDRAFT_77353, NAEGRDRAFT_77836.
L-Threonine => L-Threonyl-tRNA(Thr). ATP + L-Threonine + tRNA(Thr) <=> AMP + Diphosphate + L-Threonyl-tRNA(Thr) (R03663, EC 6.1.1.3). Catalysed by threonyl-tRNA synthetase: NAEGRDRAFT_39159, NAEGRDRAFT_51559, NAEGRDRAFT_60851.
L-Tryptophan => L-Tryptophanyl-tRNA(Trp). ATP + L-Tryptophan + tRNA(Trp) <=> AMP + Diphosphate + L-Tryptophanyl-tRNA(Trp) (R03664, EC 6.1.1.2). Catalysed by tryptophanyl-tRNA synthetase: NAEGRDRAFT_34972.
L-Valine => L-Valyl-tRNA(Val). ATP + L-Valine + tRNA(Val) <=> AMP + Diphosphate + L-Valyl-tRNA(Val) (R03665, EC 6.1.1.9). Catalysed by valyl-tRNA synthetase: NAEGRDRAFT_48710, NAEGRDRAFT_58737.
L-Aspartate => L-Aspartyl-tRNA(Asp). tRNA(Asp) + L-Aspartate + ATP <=> L-Aspartyl-tRNA(Asp) + Diphosphate + AMP (R05577, EC 6.1.1.12). Catalysed by aspartyl-tRNA synthetase: NAEGRDRAFT_69566; aspartyl-tRNA synthetase: NAEGRDRAFT_81399, NAEGRDRAFT_82693.
L-Glutamate => L-Glutamyl-tRNA(Glu). tRNA(Glu) + L-Glutamate + ATP <=> L-Glutamyl-tRNA(Glu) + Diphosphate + AMP (R05578, EC 6.1.1.17). Catalysed by glutamyl-tRNA synthetase: NAEGRDRAFT_1251, NAEGRDRAFT_58225.
L-Serine => L-Seryl-tRNA(Sec). ATP + L-Serine + tRNA(Sec) <=> AMP + Diphosphate + L-Seryl-tRNA(Sec) (R08218, EC 6.1.1.11). Catalysed by seryl-tRNA synthetase: NAEGRDRAFT_77353, NAEGRDRAFT_77836.
L-Seryl-tRNA(Sec) => O-Phosphoseryl-tRNA(Sec). L-Seryl-tRNA(Sec) + ATP <=> O-Phosphoseryl-tRNA(Sec) + ADP (R08223, EC 2.7.1.164). Catalysed by O-phosphoseryl-tRNA(Sec) kinase: FM175 (NAEGRDRAFT_78247).
O-Phosphoseryl-tRNA(Sec) => L-Selenocysteinyl-tRNA(Sec). O-Phosphoseryl-tRNA(Sec) + Selenophosphoric acid + H2O <=> L-Selenocysteinyl-tRNA(Sec) + 2 Orthophosphate (R08224, EC 2.9.1.2). Catalysed by O-phospho-L-seryl-tRNASec:L-selenocysteinyl-tRNA synthase: NAEGRDRAFT_60240.
